A KEGG organism pathway
Organism: Aquiluna borgnonia (Prokaryotes > Bacteria > Actinomycetota > Aquiluna)
Derived from the reference map by orthology, which does not show that the pathway is active here.

## Genes
  HRU87_00700: DNA-directed RNA polymerase subunit beta [K03043; EC 2.7.7.6]
  rpoC (HRU87_00705): DNA-directed RNA polymerase subunit beta' [K03046; EC 2.7.7.6]
  HRU87_00870: DNA-directed RNA polymerase subunit alpha [K03040; EC 2.7.7.6]
  HRU87_03615: DNA-directed RNA polymerase subunit omega [K03060; EC 2.7.7.6]

Name of this pathway: RNA polymerase - Aquiluna borgnonia
KEGG pathway aqg03020
Class: Genetic Information Processing > Transcription
